Osmoregulated periplasmic glucan (OPG) biosynthesis in Roseateles chitinivorans

Class: Glycan metabolism. Proteins placed by automatic annotation (unreviewed entries).

Other members. Genes: CS062_09515 (A0A2G9CAJ4)
